Sphingolipid metabolism - Pleuronectes platessa (European plaice)
KEGG pathway pplt00600
Organism: Pleuronectes platessa (European plaice) (Eukaryotes > Animals > Fishes > other Teleostei)
The steps and any description are KEGG's general ones. This genome's genes are matched to them by orthology.
Class: Metabolism > Lipid metabolism

[Sphingosine biosynthesis (module M00099, complete in this genome)]
Step 1: Palmitoyl-CoA => 3-Dehydrosphinganine. Palmitoyl-CoA + L-Serine <=> 3-Dehydrosphinganine + CoA + CO2 (R01281, EC 2.3.1.50). Catalysed by serine palmitoyltransferase: sptlc1 (128424994), 128450449, sptlc3 (128453753), sptlc2b (128459931).
Step 2: 3-Dehydrosphinganine => Sphinganine. Sphinganine + NADP+ <=> 3-Dehydrosphinganine + NADPH + H+ (R02978, EC 1.1.1.102). Catalysed by 3-dehydrosphinganine reductase: kdsr (128454078).
Step 3: Sphinganine => Dihydroceramide. Acyl-CoA + Sphinganine <=> CoA + Dihydroceramide (R06517, EC 2.3.1.291, 2.3.1.297, 2.3.1.298, 2.3.1.299). Catalysed by sphingoid base N-stearoyltransferase: cers1 (128447729); sphingoid base N-palmitoyltransferase: 128442764, cers6 (128456405), cers5 (128457911); very-long-chain ceramide synthase: 128448263, cers2b (128449366), 128454552, cers2a (128461481); very-long-chain ceramide synthase / ultra-long-chain ceramide synthase: cers3a (128442043), 128444596.
Step 4: Dihydroceramide => N-Acylsphingosine. Dihydroceramide + 2 Ferrocytochrome b5 + Oxygen + 2 H+ <=> N-Acylsphingosine + 2 Ferricytochrome b5 + 2 H2O (R06519, EC 1.14.19.17). Catalysed by sphingolipid 4-desaturase/C4-monooxygenase: degs2 (128450345), degs1 (128453071).
Step 5: N-Acylsphingosine => Sphingosine. N-Acylsphingosine + H2O <=> Fatty acid + Sphingosine (R01494, EC 3.5.1.23). Catalysed by alkaline ceramidase: acer2 (128437250), acer1 (128448312); acid ceramidase: asah1b (128434354); neutral ceramidase: asah2 (128426674).

[Lactosylceramide biosynthesis (module M00066, complete in this genome)]
Step 1: N-Acylsphingosine => Glucosylceramide. UDP-glucose + N-Acylsphingosine <=> UDP + Glucosylceramide (R01497, EC 2.4.1.80). Catalysed by ceramide glucosyltransferase: ugcg (128424581).
Step 2: Glucosylceramide => Lactosylceramide. Glucosylceramide + UDP-alpha-D-galactose <=> Lactosylceramide + UDP (R03354, EC 2.4.1.274). Catalysed by beta-1,4-galactosyltransferase 6: b4galt6 (128448452); beta-1,4-galactosyltransferase 5: b4galt5 (128442125).

[Sphingosine degradation (module M00100, complete in this genome)]
Step 1: Sphingosine => Sphingosine 1-phosphate. Sphingosine + ATP <=> Sphingosine 1-phosphate + ADP (R01926, EC 2.7.1.91). Catalysed by sphingosine kinase: 128437296, sphk2 (128449078), 128458799.
Step 2: Sphingosine 1-phosphate => Ethanolamine phosphate. Sphingosine 1-phosphate <=> Ethanolamine phosphate + Hexadecenal (R06516, EC 4.1.2.27). Catalysed by sphinganine-1-phosphate aldolase: sgpl1 (128453328).

[Sulfoglycolipids biosynthesis, ceramide/1-alkyl-2-acylglycerol => sulfatide/seminolipid (module M00067, complete in this genome)]
Step 1: N-Acylsphingosine => Galactosylceramide. UDP-alpha-D-galactose + N-Acylsphingosine <=> UDP + Galactosylceramide (R01500, EC 2.4.1.47). Catalysed by ceramide galactosyltransferase: ugt8 (128436843).
Step 2: Galactosylceramide => Sulfatide. 3'-Phosphoadenylyl sulfate + Galactosylceramide <=> Adenosine 3',5'-bisphosphate + Sulfatide (R04017, EC 2.8.2.11). Catalysed by galactosylceramide sulfotransferase: gal3st1b (128425106), 128437005, gal3st1a (128438583).
Step 3: New starting compound: 1-Alkyl-2-acylglycerol => Galactosyl-1-alkyl-2-acylglycerol. 1-Alkyl-2-acylglycerol + UDP-alpha-D-galactose <=> Galactosyl-1-alkyl-2-acylglycerol + UDP (R10804, EC 2.4.1.47). Catalysed by ceramide galactosyltransferase: ugt8.
Step 4: Galactosyl-1-alkyl-2-acylglycerol => Seminolipid. 3'-Phosphoadenylyl sulfate + Galactosyl-1-alkyl-2-acylglycerol <=> Adenosine 3',5'-bisphosphate + Seminolipid (R10805, EC 2.8.2.11). Catalysed by galactosylceramide sulfotransferase: gal3st1b, 128437005, gal3st1a.

[Further reactions]
Dihydroceramide => Sphinganine. Dihydroceramide + H2O <=> Fatty acid + Sphinganine (R06518, EC 3.5.1.23). Catalysed by dihydroceramidase: acer3 (128457000); acid ceramidase: asah1b; neutral ceramidase: asah2.
Sphinganine => Sphinganine 1-phosphate. ATP + Sphinganine <=> ADP + Sphinganine 1-phosphate (R02976, EC 2.7.1.91). Catalysed by sphingosine kinase: 128437296, sphk2, 128458799.
Sphinganine 1-phosphate => Ethanolamine phosphate. Sphinganine 1-phosphate <=> Ethanolamine phosphate + Hexadecanal (R02464, EC 4.1.2.27). Catalysed by sphinganine-1-phosphate aldolase: sgpl1.
Sphinganine 1-phosphate => Sphinganine. Sphinganine 1-phosphate + H2O <=> Sphinganine + Orthophosphate (R06520, EC 3.1.3.4). Catalysed by phospholipid phosphatase: plpp1a (128425037), 128436536, 128438278, plpp3 (128447924), plpp2b (128448151), 128451490, 128454970, ppap2d (128458636); sphingosine-1-phosphate phosphatase 1: sgpp1b (128450973), 128460144; sphingosine-1-phosphate phosphotase 2: sgpp2 (128440863).
Phytoceramide => Phytosphingosine. Phytoceramide + H2O <=> Fatty acid + Phytosphingosine (R06528, EC 3.5.1.23). Catalysed by acid ceramidase: asah1b; neutral ceramidase: asah2.
N-Acylsphingosine => Ceramide 1-phosphate. ATP + N-Acylsphingosine <=> ADP + Ceramide 1-phosphate (R01495, EC 2.7.1.138). Catalysed by ceramide kinase: cerk (128428663), zgc:158263 (128442003), 128444570.
Ceramide 1-phosphate => N-Acylsphingosine. Ceramide 1-phosphate + H2O <=> N-Acylsphingosine + Orthophosphate (R06522, EC 3.1.3.4). Catalysed by phospholipid phosphatase: plpp1a, 128436536, 128438278, plpp3, plpp2b, 128451490, 128454970, ppap2d; sphingosine-1-phosphate phosphatase 1: sgpp1b, 128460144; sphingosine-1-phosphate phosphotase 2: sgpp2.
Galactosylceramide => N-Acylsphingosine. Galactosylceramide + H2O <=> D-Galactose + N-Acylsphingosine (R03617, EC 3.2.1.46). Catalysed by galactosylceramidase: galcb (128450422).
Sphingomyelin => N-Acylsphingosine. Sphingomyelin + H2O <=> N-Acylsphingosine + Choline phosphate (R02541, EC 3.1.4.12). Catalysed by sphingomyelin phosphodiesterase: smpd1 (128457029); sphingomyelin phosphodiesterase 2: smpd2b (128453198); sphingomyelin phosphodiesterase 3: smpd3 (128445119), smpd5 (128449766); sphingomyelin phosphodiesterase 4: smpd4 (128455431); ectonucleotide pyrophosphatase/phosphodiesterase family member 7: 128427192, zgc:153896 (128449133), 128458930.
N-Acylsphingosine <=> Sphingomyelin. N-Acylsphingosine + Phosphatidylcholine <=> Sphingomyelin + 1,2-Diacyl-sn-glycerol (R08969, EC 2.7.8.27). Catalysed by sphingomyelin synthase / ceramide phosphoethanolamine synthase / phosphatidylethanolamine phospholipase C: 128429958, sgms2a (128436904), sgms1a (128453618).
N-Acylsphingosine => Ceramide phosphoethanolamine. Phosphatidylethanolamine + N-Acylsphingosine <=> Ceramide phosphoethanolamine + 1,2-Diacyl-sn-glycerol (R13541, EC 2.7.8.48). Catalysed by sphingomyelin synthase / ceramide phosphoethanolamine synthase / phosphatidylethanolamine phospholipase C: 128429958, sgms2a, sgms1a; ceramide phosphoethanolamine synthase / phosphatidylethanolamine phospholipase C: 128426543, 128453193.
Digalactosylceramide => Galactosylceramide. Digalactosylceramide + H2O <=> Galactosylceramide + D-Galactose (R04019, EC 3.2.1.22). Catalysed by alpha-galactosidase: gla (128446019).
Sulfatide => Galactosylceramide. Sulfatide + H2O <=> Galactosylceramide + Sulfate (R04856, EC 3.1.6.8). Catalysed by arylsulfatase A: 128444775, 128444776.
Digalactosylceramide => Digalactosylceramide sulfate. 3'-Phosphoadenylyl sulfate + Digalactosylceramide <=> Adenosine 3',5'-bisphosphate + Digalactosylceramide sulfate (R05105, EC 2.8.2.11). Catalysed by galactosylceramide sulfotransferase: gal3st1b, 128437005, gal3st1a.
Sphingosine => N-Acylsphingosine. Acyl-CoA + Sphingosine <=> CoA + N-Acylsphingosine (R01496, EC 2.3.1.291, 2.3.1.297, 2.3.1.298, 2.3.1.299). Catalysed by sphingoid base N-stearoyltransferase: cers1; sphingoid base N-palmitoyltransferase: 128442764, cers6, cers5; very-long-chain ceramide synthase: 128448263, cers2b, 128454552, cers2a; very-long-chain ceramide synthase / ultra-long-chain ceramide synthase: cers3a, 128444596.
Sphingosine => Psychosine. UDP-alpha-D-galactose + Sphingosine <=> UDP + Psychosine (R01928, EC 2.4.1.47). Catalysed by ceramide galactosyltransferase: ugt8.
Psychosine => Sphingosine. Psychosine + H2O <=> D-Galactose + Sphingosine (R13179, EC 3.2.1.46). Catalysed by galactosylceramidase: galcb.
Glucosylceramide => N-Acylsphingosine. Glucosylceramide + H2O <=> D-Glucose + N-Acylsphingosine (R01498, EC 3.2.1.45). Catalysed by glucosylceramidase: gba1 (128449338); non-lysosomal glucosylceramidase: gba2 (128430003).
Lactosylceramide => Glucosylceramide. Lactosylceramide + H2O <=> Glucosylceramide + D-Galactose (R03355, EC 3.2.1.23). Catalysed by beta-galactosidase: glb1 (128436560).
Lactosylceramide => Lactosylceramide sulfate. 3'-Phosphoadenylyl sulfate + Lactosylceramide <=> Adenosine 3',5'-bisphosphate + Lactosylceramide sulfate (R12960, EC 2.8.2.11). Catalysed by galactosylceramide sulfotransferase: gal3st1b, 128437005, gal3st1a.
Lactosylceramide sulfate => Lactosylceramide. Lactosylceramide sulfate + H2O <=> Lactosylceramide + Sulfate (R12961, EC 3.1.6.8). Catalysed by arylsulfatase A: 128444775, 128444776.
Lactosylceramide sulfate => Gangliotriaosylceramide-II3 sulfate. UDP-N-acetyl-D-galactosamine + Lactosylceramide sulfate <=> UDP + Gangliotriaosylceramide-II3 sulfate (R12962, EC 2.4.1.92). Catalysed by (N-Acetylneuraminyl)-galactosylglucosylceramide N-acetylgalactosaminyltransferase: b4galnt1a (128441744), b4galnt1b (128452214).
Gangliotriaosylceramide-II3 sulfate => Lactosylceramide sulfate. Gangliotriaosylceramide-II3 sulfate + H2O <=> Lactosylceramide sulfate + N-Acetyl-D-galactosamine (R12963, EC 3.2.1.52). Catalysed by hexosaminidase: hexb (128424545).
Sphingosine 1-phosphate => Sphingosine. Sphingosine 1-phosphate + H2O <=> Sphingosine + Orthophosphate (R06521, EC 3.1.3.4). Catalysed by phospholipid phosphatase: plpp1a, 128436536, 128438278, plpp3, plpp2b, 128451490, 128454970, ppap2d; sphingosine-1-phosphate phosphatase 1: sgpp1b, 128460144; sphingosine-1-phosphate phosphotase 2: sgpp2.
GM4 => Galactosylceramide. Galactosylceramide + N-Acetylneuraminate <=> GM4 + H2O (R04018, EC 3.2.1.18). Catalysed by sialidase-1: neu1 (128461248); sialidase-2/3/4: 128433743, 128433759, neu4 (128440124), 128457443.
Globoside => alpha-D-Galactosyl-(1->4)-beta-D-galactosyl-(1->4)-beta-D-glucosyl-(1<->1)-ceramide. alpha-D-Galactosyl-(1->4)-beta-D-galactosyl-(1->4)-beta-D-glucosyl-(1<->1)-ceramide + N-Acetyl-D-galactosamine <=> Globoside + H2O (R04184, EC 3.2.1.52). Catalysed by hexosaminidase: hexb.
alpha-D-Galactosyl-(1->4)-beta-D-galactosyl-(1->4)-beta-D-glucosyl-(1<->1)-ceramide => Lactosylceramide. alpha-D-Galactosyl-(1->4)-beta-D-galactosyl-(1->4)-beta-D-glucosyl-(1<->1)-ceramide + H2O <=> D-Galactose + Lactosylceramide (R03618, EC 3.2.1.22). Catalysed by alpha-galactosidase: gla.
D-Galactosyl-N-acetyl-D-galactosaminyl-(N-acetylneuraminyl)-D-galactosyl-D-glucosylceramide => N-Acetyl-D-galactosaminyl-(N-acetylneuraminyl)-D-galactosyl-D-glucosylceramide. D-Galactosyl-N-acetyl-D-galactosaminyl-(N-acetylneuraminyl)-D-galactosyl-D-glucosylceramide + H2O <=> N-Acetyl-D-galactosaminyl-(N-acetylneuraminyl)-D-galactosyl-D-glucosylceramide + D-Galactose (R04633, EC 3.2.1.23). Catalysed by beta-galactosidase: glb1.
N-Acetyl-D-galactosaminyl-(N-acetylneuraminyl)-D-galactosyl-D-glucosylceramide => GM3. N-Acetyl-D-galactosaminyl-(N-acetylneuraminyl)-D-galactosyl-D-glucosylceramide + H2O <=> GM3 + N-Acetyl-D-galactosamine (R04586, EC 3.2.1.52). Catalysed by hexosaminidase: hexb.
GM3 => Lactosylceramide. Lactosylceramide + N-Acetylneuraminate <=> GM3 + H2O (R03491, EC 3.2.1.18). Catalysed by sialidase-1: neu1; sialidase-2/3/4: 128433743, 128433759, neu4, 128457443.
GA1 => GA2. GA1 + H2O <=> GA2 + D-Galactose (R05112, EC 3.2.1.23). Catalysed by beta-galactosidase: glb1.
GA2 => Lactosylceramide. GA2 + H2O <=> Lactosylceramide + N-Acetyl-D-galactosamine (R03492, EC 3.2.1.52). Catalysed by hexosaminidase: hexb.
D-Glucosylsphingosine => Sphingosine. D-Glucosylsphingosine + H2O <=> D-Glucose + Sphingosine (R13178, EC 3.2.1.45). Catalysed by glucosylceramidase: gba1; non-lysosomal glucosylceramidase: gba2.

[Other genes on the map]
sftpba (128424572): saposin [K12382]
sftpbb (128438081): saposin [K12382]
psap (128452999): saposin [K12382]
gm2a (128445935): ganglioside GM2 activator [K12383]

[Modules complete in this genome]
Lactosylceramide biosynthesis (M00066)
Sphingosine biosynthesis (M00099)
Sphingosine degradation (M00100)
Sulfoglycolipids biosynthesis, ceramide/1-alkyl-2-acylglycerol => sulfatide/seminolipid (M00067)
Ceramide biosynthesis (M00094)
